# Nicotinate and nicotinamide metabolism - Dermatobacter hominis
KEGG pathway dhi00760
Organism: Dermatobacter hominis (Prokaryotes > Bacteria > Actinomycetota > Dermatobacter)
Projected from a reference pathway through KEGG orthologs, so not all of it need apply to this organism.
Class: Metabolism > Metabolism of cofactors and vitamins

## NAD biosynthesis, aspartate => quinolinate => NAD (module M00115, complete in this genome)
1. L-Aspartate => Iminoaspartate. L-Aspartate + Oxygen <=> Iminoaspartate + Hydrogen peroxide (R00481, EC 1.4.3.16). Catalysed by L-aspartate oxidase: LH044_14035.
2. Iminoaspartate => Quinolinate. Quinolinate + 2 H2O + Orthophosphate <=> Iminoaspartate + Glycerone phosphate (R04292, EC 2.5.1.72). Catalysed by quinolinate synthase: nadA (LH044_04250).
3. Quinolinate => Nicotinate D-ribonucleotide. Nicotinate D-ribonucleotide + Diphosphate + CO2 <=> Quinolinate + 5-Phospho-alpha-D-ribose 1-diphosphate (R03348, EC 2.4.2.19). Catalysed by nicotinate-nucleotide pyrophosphorylase (carboxylating): nadC (LH044_14040).
4. Nicotinate D-ribonucleotide <=> Deamino-NAD+. ATP + Nicotinate D-ribonucleotide <=> Diphosphate + Deamino-NAD+ (R03005, EC 2.7.7.18). Catalysed by nicotinate-nucleotide adenylyltransferase: LH044_06085, nadD (LH044_20815).
5. Deamino-NAD+ => NAD+. ATP + Deamino-NAD+ + L-Glutamine + H2O <=> AMP + Diphosphate + NAD+ + L-Glutamate (R00257, EC 6.3.5.1). Catalysed by NAD+ synthase (glutamine-hydrolysing): LH044_08005, LH044_13830.

## Further reactions
  Succinate semialdehyde => Succinate. Succinate semialdehyde + NAD+ + H2O <=> Succinate + NADH + H+ (R00713, EC 1.2.1.16). Catalysed by succinate-semialdehyde dehydrogenase / glutarate-semialdehyde dehydrogenase: LH044_15770.
  Succinate semialdehyde => Succinate. Succinate semialdehyde + NADP+ + H2O <=> Succinate + NADPH + H+ (R00714, EC 1.2.1.16, 1.2.1.79). Catalysed by succinate-semialdehyde dehydrogenase / glutarate-semialdehyde dehydrogenase: LH044_15770.
  Nicotinate D-ribonucleotide => Nicotinate D-ribonucleoside. Nicotinate D-ribonucleotide + H2O <=> Nicotinate D-ribonucleoside + Orthophosphate (R03346, EC 3.1.3.5). Catalysed by 5'/3'-nucleotidase: LH044_15800, LH044_17755, LH044_18810.
  Nicotinate D-ribonucleoside <=> Nicotinate. Nicotinate D-ribonucleoside + Orthophosphate <=> Nicotinate + alpha-D-Ribose 1-phosphate + H+ (R02295, EC 2.4.2.1). Catalysed by purine-nucleoside phosphorylase: LH044_09270.
  Nicotinamide D-ribonucleotide <=> NAD+. ATP + Nicotinamide D-ribonucleotide <=> Diphosphate + NAD+ (R00137, EC 2.7.7.18). Catalysed by nicotinate-nucleotide adenylyltransferase: LH044_06085, nadD.
  NAD+ => NADP+. ATP + NAD+ <=> ADP + NADP+ (R00104, EC 2.7.1.23). Catalysed by NAD+ kinase: LH044_01605.
  NAD+ => Nicotinamide. NAD+ + Histone N6-acetyl-L-lysine + H2O <=> Nicotinamide + Histone-L-lysine + O-Acetyl-ADP-ribose + H+ (R10633, EC 2.3.1.286). Catalysed by NAD-dependent protein deacetylase/lipoamidase: LH044_19795.
  NAD+ => Nicotinamide. NAD+ + Protein N6-acetyl-L-lysine + H2O <=> Nicotinamide + Protein lysine + O-Acetyl-ADP-ribose + H+ (R10634, EC 2.3.1.286). Catalysed by NAD-dependent protein deacetylase/lipoamidase: LH044_19795.
  Nicotinamide D-ribonucleotide => Nicotinate D-ribonucleotide. Nicotinamide D-ribonucleotide + H2O <=> Nicotinate D-ribonucleotide + Ammonia (R02322, EC 3.5.1.42). Catalysed by nicotinamide-nucleotide amidase: LH044_07935.
  Nicotinamide D-ribonucleotide => Nicotinamide-beta-riboside. Nicotinamide D-ribonucleotide + H2O <=> Nicotinamide-beta-riboside + Orthophosphate (R02323, EC 3.1.3.5). Catalysed by 5'/3'-nucleotidase: LH044_15800, LH044_17755, LH044_18810.
  Nicotinamide-beta-riboside <=> Nicotinamide. Nicotinamide-beta-riboside + Orthophosphate <=> Nicotinamide + alpha-D-Ribose 1-phosphate (R02294, EC 2.4.2.1). Catalysed by purine-nucleoside phosphorylase: LH044_09270.

## Compounds on the reference map, across all species
NAD+; NADP+; Pyruvate; Succinate; L-Aspartate; Glycerone phosphate; Fumarate; Nicotinamide; Propanoate; Succinate semialdehyde; Nicotinate; 4-Aminobutanoate; Nicotinamide D-ribonucleotide; Nicotine; Deamino-NAD+; 2,3-Dimethylmaleate; 6-Hydroxynicotinate; (S)-6-Hydroxynicotine; 2,5-Dihydroxypyridine; Nicotinate D-ribonucleotide; 6-Hydroxypseudooxynicotine; Maleic acid; Maleamate; Methylitaconate; 1-Methylnicotinamide; 2-Methyleneglutarate; (R)-6-Hydroxynicotine; 2,6-Dihydroxypyridine; Nicotinamide-beta-riboside; 2,3,6-Trihydroxypyridine; (2R,3S)-2,3-Dimethylmalate; Quinolinate; 6-Oxo-1,4,5,6-tetrahydronicotinate; Nicotinurate; Iminoaspartate; Nicotinate D-ribonucleoside; N1-Methyl-2-pyridone-5-carboxamide; N1-Methyl-4-pyridone-5-carboxamide; 1-Methylpyrrolinium; 2,6-Dihydroxynicotinate; 2,6-Dihydroxypseudooxynicotine; 4-Methylaminobutyrate; 2,6-Dihydroxy-N-methylmyosmine; Blue pigment; 2-Formylglutarate; (R)-Nicotine; (S)-2-(Hydroxymethyl)glutarate; N-Formylmaleamic acid; 4-Oxo-1-(3-pyridyl)-1-butanone; 3-Succinoylpyridine; 6-Hydroxy-3-succinoylpyridine; Pseudooxynicotine; 3,3'-Bipyridine-2,2',5,5',6,6'-hexol; 5-(N-Methyl-4,5-dihydro-1H-pyrrol-2-yl)pyridin-2-ol; N-Methylmyosmine

## Modules complete in this genome
  NAD biosynthesis, aspartate => quinolinate => NAD (M00115)

## Related pathways
  Citrate cycle (TCA cycle); Alanine, aspartate and glutamate metabolism; Tryptophan metabolism; Pyruvate metabolism; C5-Branched dibasic acid metabolism
